Pathway: Exopolysaccharide biosynthesis - Paenibacillus ihbetae
KEGG pathway pib00543
Organism: Paenibacillus ihbetae (Prokaryotes > Bacteria > Bacilli > Paenibacillus)
Projected from a reference pathway through KEGG orthologs, so not all of it need apply to this organism.
Only part of this genome's gene assignments is listed here.
Class: Metabolism > Glycan biosynthesis and metabolism

Extracellular polysaccharides or exopolysaccharides (EPS) are diverse macromolecules synthesized by microorganisms and secreted into the surrounding environment. Major parts of biofilms for bacterial communities are formed by exopolysaccharides, such as colonic acid, alginate, Psl polysaccharide, poly-N-acetyl-glucosamine and vibrio polysaccharide. Other examples of EPSs include amylovoran and stewartan in plant-pathogenic bacteria, as well as industrially used xanthan.

Genes:
* BBD41_17245: serine O-acetyltransferase [K00640; EC 2.3.1.30]
* BBD41_16485: undecaprenyl-phosphate alpha-N-acetylglucosaminyl 1-phosphate transferase [K02851; EC 2.7.8.33, 2.7.8.35]
